A KEGG organism pathway
Organism: Cyphomyrmex costatus (Eukaryotes > Animals > Insects > Hymenoptera)
Projected from a reference pathway through KEGG orthologs, so not all of it need apply to this organism.
Only part of this genome's gene assignments is listed here.

[Reactions]
* Ammonia => L-Glutamine. ATP + L-Glutamate + Ammonia <=> ADP + Orthophosphate + L-Glutamine (R00253, EC 6.3.1.2). Catalysed by glutamine synthetase: Gs2 (108781264).
* L-Glutamine => Carbamoyl phosphate. 2 ATP + L-Glutamine + HCO3- + H2O <=> 2 ADP + Orthophosphate + L-Glutamate + Carbamoyl phosphate (R00575, EC 6.3.5.5). Catalysed by carbamoyl-phosphate synthase / aspartate carbamoyltransferase / dihydroorotase: rudimentary (108781210).
* N-Acetylornithine => L-Ornithine. N-Acetylornithine + H2O <=> Acetate + L-Ornithine (R00669, EC 3.5.1.14). Catalysed by aminoacylase: 108780976.
* L-Arginine => L-Ornithine + Urea. L-Arginine + H2O <=> L-Ornithine + Urea (R00551, EC 3.5.3.1). Catalysed by arginase: arg (108778082).
* L-Glutamate <=> Ammonia. L-Glutamate + NAD+ + H2O <=> 2-Oxoglutarate + Ammonia + NADH + H+ (R00243, EC 1.4.1.3). Catalysed by glutamate dehydrogenase (NAD(P)+): Gdh (108780995).
* L-Glutamate <=> Ammonia. L-Glutamate + NADP+ + H2O <=> 2-Oxoglutarate + Ammonia + NADPH + H+ (R00248, EC 1.4.1.3). Catalysed by glutamate dehydrogenase (NAD(P)+): Gdh.
* L-Arginine <=> L-Citrulline. 2 L-Arginine + 4 Oxygen + 3 NADPH + 3 H+ <=> 2 Nitric oxide + 2 L-Citrulline + 3 NADP+ + 4 H2O (R00557, EC 1.14.13.39). Catalysed by nitric-oxide synthase, brain: Nos (108771763).
* L-Glutamine => Ammonia. L-Glutamine + H2O <=> L-Glutamate + Ammonia (R00256, EC 3.5.1.2, 6.3.5.5). Catalysed by glutaminase: GLS (108782393); carbamoyl-phosphate synthase / aspartate carbamoyltransferase / dihydroorotase: rudimentary.
* 2-Oxoglutarate => L-Glutamate. L-Aspartate + 2-Oxoglutarate <=> Oxaloacetate + L-Glutamate (R00355, EC 2.6.1.1). Catalysed by aspartate aminotransferase, mitochondrial: Got2 (108777883).

Name of this pathway: Arginine biosynthesis - Cyphomyrmex costatus
KEGG pathway ccoa00220
Class: Metabolism > Amino acid metabolism
